Galactose metabolism in Mucilaginibacter gossypiicola

Class: Carbohydrate metabolism. Proteins placed by automatic annotation (unreviewed entries).

Member: galactokinase (EC 2.7.1.6). Genes: galK (SAMN05192574_103300, A0A1H8GWC2)
  alpha-D-galactose + ATP = alpha-D-galactose 1-phosphate + ADP + H(+) [RHEA:13553]
Member: UDP-glucose--hexose-1-phosphate uridylyltransferase (EC 2.7.7.12). Genes: SAMN05192574_103422 (A0A1H8H940)
  alpha-D-galactose 1-phosphate + UDP-alpha-D-glucose = alpha-D-glucose 1-phosphate + UDP-alpha-D-galactose [RHEA:13989]
Member: UDP-glucose 4-epimerase (EC 5.1.3.2). Genes: SAMN05192574_110214 (A0A1H8RLM3)
  UDP-alpha-D-glucose = UDP-alpha-D-galactose [RHEA:22168]
